A KEGG organism pathway
Organism: Ensifer canadensis (Prokaryotes > Bacteria > Alphaproteobacteria > Ensifer)
Projected from a reference pathway through KEGG orthologs, so not all of it need apply to this organism.

Reaction sequence 1 (genes listed for only part of it)
1) D-Glucose 1-phosphate => dTDP-glucose. dTTP + D-Glucose 1-phosphate <=> Diphosphate + dTDP-glucose (R02328, EC 2.7.7.24). Catalysed by glucose-1-phosphate thymidylyltransferase: rfbA (J3R84_23580).
2) dTDP-glucose => dTDP-4-oxo-6-deoxy-D-glucose. dTDP-glucose <=> dTDP-4-oxo-6-deoxy-D-glucose + H2O (R06513, EC 4.2.1.46). Catalysed by dTDP-glucose 4,6-dehydratase: rfbB (J3R84_23570).
3) dTDP-4-oxo-6-deoxy-D-glucose <=> dTDP-4-dehydro-beta-L-rhamnose (R06514, EC 5.1.3.13). Catalysed by dTDP-4-dehydrorhamnose 3,5-epimerase: rfbC (J3R84_13145), rfbC (J3R84_23565).
4) dTDP-4-dehydro-beta-L-rhamnose => dTDP-L-rhamnose. Reaction R02777. No gene is listed for this step.

Further reactions
* D-Glucose 1-phosphate <=> D-Glucose 6-phosphate (R08639, EC 5.4.2.2). Catalysed by phosphoglucomutase: J3R84_15310.
* 1D-myo-Inositol 3-phosphate => myo-Inositol. 1D-myo-Inositol 3-phosphate + H2O <=> myo-Inositol + Orthophosphate (R01187, EC 3.1.3.25). Catalysed by myo-inositol-1(or 4)-monophosphatase: J3R84_02250, J3R84_14940, J3R84_26675, J3R84_28005, J3R84_28060.
* myo-Inositol => 2,4,6/3,5-Pentahydroxycyclohexanone. myo-Inositol + NAD+ <=> 2,4,6/3,5-Pentahydroxycyclohexanone + NADH + H+ (R01183, EC 1.1.1.18). Catalysed by myo-inositol 2-dehydrogenase / D-chiro-inositol 1-dehydrogenase: iolG (J3R84_12805).
* D-Glucose => D-Glucose 6-phosphate. ATP + D-Glucose <=> ADP + D-Glucose 6-phosphate (R00299, EC 2.7.1.2). Catalysed by glucokinase: J3R84_18260; glucokinase: J3R84_22080.

Other genes on the map
* J3R84_05875: NAD(P)-dependent oxidoreductase

This pathway is Streptomycin biosynthesis - Ensifer canadensis.
KEGG pathway ecaa00521
Class: Metabolism > Biosynthesis of other secondary metabolites
